MapMan bin: Multi-process regulation > TOR (Target Of Rapamycin) signalling > TORC complex
Species: Actinidia chinensis
Database: MapMan bin assignment (PLAZA 5.0)
Identifier: 27.10.1
Parent bin: Multi-process regulation > TOR (Target Of Rapamycin) signalling
Child terms with annotated genes: Multi-process regulation > TOR (Target Of Rapamycin) signalling > TORC complex > phosphatidylinositol kinase component TOR (2); Multi-process regulation > TOR (Target Of Rapamycin) signalling > TORC complex > regulatory component RAPTOR (3); Multi-process regulation > TOR (Target Of Rapamycin) signalling > TORC complex > regulatory component LST8 (1)

Multi-process regulation > TOR (Target Of Rapamycin) signalling > TORC complex > phosphatidylinositol kinase component TOR (2):
Actinidia00351 Actinidia02446

Multi-process regulation > TOR (Target Of Rapamycin) signalling > TORC complex > regulatory component RAPTOR (3):
Actinidia20781, Actinidia11535, Actinidia29053

Multi-process regulation > TOR (Target Of Rapamycin) signalling > TORC complex > regulatory component LST8 (1):
Actinidia38567
